Glycolysis in Peptococcus niger

Class: Carbohydrate degradation. Proteins placed by automatic annotation (unreviewed entries).

Sub-pathway: D-glyceraldehyde 3-phosphate from glycerone phosphate
Step 1 of 1: triose-phosphate isomerase (EC 5.3.1.1). Genes: tpiA (SAMN04489866_10481, A0A1G6VNS4)
  D-glyceraldehyde 3-phosphate = dihydroxyacetone phosphate [RHEA:18585]

Sub-pathway: pyruvate from D-glyceraldehyde 3-phosphate
Step 2 of 5: phosphoglycerate kinase (EC 2.7.2.3). Genes: pgk (SAMN04489866_10480, A0A1G6VMJ9)
  (2R)-3-phosphoglycerate + ATP = (2R)-3-phospho-glyceroyl phosphate + ADP [RHEA:14801]
Step 3 of 5: phosphoglycerate mutase (2,3-diphosphoglycerate-dependent) (EC 5.4.2.11); phosphoglycerate mutase (2,3-diphosphoglycerate-independent) (EC 5.4.2.12). Genes: gpmI (SAMN04489866_10482, A0A1G6VM37)
  (2R)-2-phosphoglycerate = (2R)-3-phosphoglycerate [RHEA:15901]
Step 4 of 5: phosphopyruvate hydratase (EC 4.2.1.11). Genes: eno (SAMN04489866_10483, A0A1G6VMV9)
  (2R)-2-phosphoglycerate = phosphoenolpyruvate + H2O [RHEA:10164]
Step 5 of 5: pyruvate kinase (EC 2.7.1.40). Genes: SAMN04489866_10422 (A0A1G6VFH5)
  pyruvate + ATP = phosphoenolpyruvate + ADP + H(+) [RHEA:18157]
